MapMan bin: Cell cycle organisation > organellar DNA replication > genome stability maintenance
Species: Oryza sativa ssp. japonica
Database: MapMan bin assignment (PLAZA 5.0)
Identifier: 13.5.8
Parent bin: Cell cycle organisation > organellar DNA replication
Child terms with annotated genes: Cell cycle organisation > organellar DNA replication > genome stability maintenance > recombinase (RecA) (4); Cell cycle organisation > organellar DNA replication > genome stability maintenance > DNA translocase (RecG) (1); Cell cycle organisation > organellar DNA replication > genome stability maintenance > RecA-activity modulator (RecX) (1); Cell cycle organisation > organellar DNA replication > genome stability maintenance > RecA-activity effector (RadA) (1); Cell cycle organisation > organellar DNA replication > genome stability maintenance > regulatory factor (MSH1) (1)

Cell cycle organisation > organellar DNA replication > genome stability maintenance > recombinase (RecA) (4):
LOC4325041, LOC4333537, LOC4350329, LOC9270244

Cell cycle organisation > organellar DNA replication > genome stability maintenance > DNA translocase (RecG) (1):
- LOC4330491 (ATP-dependent DNA helicase homolog RECG, chloroplastic)

Cell cycle organisation > organellar DNA replication > genome stability maintenance > RecA-activity modulator (RecX) (1):
LOC4337332

Cell cycle organisation > organellar DNA replication > genome stability maintenance > RecA-activity effector (RadA) (1):
LOC4340150

Cell cycle organisation > organellar DNA replication > genome stability maintenance > regulatory factor (MSH1) (1):
LOC4336345
